# Valine, leucine and isoleucine degradation - Streptomyces nojiriensis
KEGG pathway snf00280
Organism: Streptomyces nojiriensis (Prokaryotes > Bacteria > Actinomycetota > Streptomyces)
Projected from a reference pathway through KEGG orthologs, so not all of it need apply to this organism.
Only part of this genome's gene assignments is listed here.
Class: Metabolism > Amino acid metabolism

[Leucine degradation, leucine => acetoacetate + acetyl-CoA (module M00036, partly present)]
1. L-Leucine <=> 4-Methyl-2-oxopentanoate. L-Leucine + 2-Oxoglutarate <=> 4-Methyl-2-oxopentanoate + L-Glutamate (R01090, EC 2.6.1.42). Catalysed by branched-chain amino acid aminotransferase: dat_1 (JYK04_02207), ilvE (JYK04_05924).
2. 4-Methyl-2-oxopentanoate + Enzyme N6-(lipoyl)lysine => [Dihydrolipoyllysine-residue (2-methylpropanoyl)transferase] S-(3-methylbutanoyl)dihydrolipoyllysine. 4-Methyl-2-oxopentanoate + Thiamin diphosphate <=> 3-Methyl-1-hydroxybutyl-ThPP + CO2 (R07601, EC 1.2.4.4). Catalysed by 2-oxoisovalerate dehydrogenase E1 component subunit alpha: bkdA (JYK04_04497); 2-oxoisovalerate dehydrogenase E1 component subunit beta: bkdB_1 (JYK04_04482), bkdB_2 (JYK04_04498). Then: 3-Methyl-1-hydroxybutyl-ThPP + Enzyme N6-(lipoyl)lysine <=> [Dihydrolipoyllysine-residue (2-methylpropanoyl)transferase] S-(3-methylbutanoyl)dihydrolipoyllysine + Thiamin diphosphate (R07602, EC 1.2.4.4). Catalysed by 2-oxoisovalerate dehydrogenase E1 component subunit alpha: bkdA; 2-oxoisovalerate dehydrogenase E1 component subunit beta: bkdB_1, bkdB_2.
3. [Dihydrolipoyllysine-residue (2-methylpropanoyl)transferase] S-(3-methylbutanoyl)dihydrolipoyllysine => 3-Methylbutanoyl-CoA + Enzyme N6-(dihydrolipoyl)lysine. 3-Methylbutanoyl-CoA + Enzyme N6-(dihydrolipoyl)lysine <=> CoA + [Dihydrolipoyllysine-residue (2-methylpropanoyl)transferase] S-(3-methylbutanoyl)dihydrolipoyllysine (R04097, EC 2.3.1.168). Catalysed by 2-oxoisovalerate dehydrogenase E2 component (dihydrolipoyl transacylase): bkdC (JYK04_04483), pdhC (JYK04_04499).
4. Enzyme N6-(dihydrolipoyl)lysine => Enzyme N6-(lipoyl)lysine. Enzyme N6-(dihydrolipoyl)lysine + NAD+ <=> Enzyme N6-(lipoyl)lysine + NADH + H+ (R07618, EC 1.8.1.4). Catalysed by dihydrolipoyl dehydrogenase: pdhD (JYK04_02863), lpd (JYK04_06472).
5. From the product of step 3: 3-Methylbutanoyl-CoA => 3-Methylcrotonyl-CoA. 3-Methylbutanoyl-CoA + FAD <=> 3-Methylcrotonyl-CoA + FADH2 (R04095, EC 1.3.8.7). Catalysed by acyl-CoA dehydrogenase: bbsG_1 (JYK04_02348), bbsG_2 (JYK04_07040), JYK04_07617, carC_2 (JYK04_08036), acrC_2 (JYK04_08037).
6. 3-Methylcrotonyl-CoA => 3-Methylglutaconyl-CoA. ATP + 3-Methylcrotonyl-CoA + HCO3- <=> ADP + Orthophosphate + 3-Methylglutaconyl-CoA (R04138, EC 6.4.1.4). Catalysed by 3-methylcrotonyl-CoA carboxylase alpha subunit: accA1_1 (JYK04_03389); 3-methylcrotonyl-CoA carboxylase beta subunit: JYK04_03388.
7. 3-Methylglutaconyl-CoA <=> (S)-3-Hydroxy-3-methylglutaryl-CoA. Reaction R02085.
8. (S)-3-Hydroxy-3-methylglutaryl-CoA => Acetoacetate. (S)-3-Hydroxy-3-methylglutaryl-CoA <=> Acetyl-CoA + Acetoacetate (R01360, EC 4.1.3.4). Catalysed by hydroxymethylglutaryl-CoA lyase: yngG (JYK04_03390).

[Propanoyl-CoA metabolism, propanoyl-CoA => succinyl-CoA (module M00741, partly present)]
1. Propanoyl-CoA => (S)-Methylmalonyl-CoA. ATP + Propanoyl-CoA + HCO3- <=> ADP + Orthophosphate + (S)-Methylmalonyl-CoA (R01859, EC 6.4.1.3). Catalysed by acetyl-CoA/propionyl-CoA/long-chain acyl-CoA carboxylase, biotin carboxylase, biotin carboxyl carrier protein: accC (JYK04_05302); propionyl-CoA/long-chain acyl-CoA carboxylase carboxyl transferase subunit: accD5 (JYK04_05308).
2. (S)-Methylmalonyl-CoA <=> (R)-Methylmalonyl-CoA. (R)-Methylmalonyl-CoA <=> (S)-Methylmalonyl-CoA (R02765, EC 5.1.99.1). Catalysed by methylmalonyl-CoA/ethylmalonyl-CoA epimerase: JYK04_05776.
3. (R)-Methylmalonyl-CoA <=> Succinyl-CoA (R00833, EC 5.4.99.2). Catalysed by methylmalonyl-CoA mutase: mutB_1 (JYK04_06320), mutA (JYK04_06321); methylmalonyl-CoA mutase, N-terminal domain: scpA_3 (JYK04_05251).

[Further reactions]
- 3-Methyl-2-oxobutanoic acid + Thiamin diphosphate => 2-Methyl-1-hydroxypropyl-ThPP. 3-Methyl-2-oxobutanoic acid + Thiamin diphosphate <=> 2-Methyl-1-hydroxypropyl-ThPP + CO2 (R07599, EC 1.2.4.4). Catalysed by 2-oxoisovalerate dehydrogenase E1 component subunit alpha: bkdA; 2-oxoisovalerate dehydrogenase E1 component subunit beta: bkdB_1, bkdB_2.
- 2-Methyl-1-hydroxypropyl-ThPP + Enzyme N6-(lipoyl)lysine <=> [Dihydrolipoyllysine-residue (2-methylpropanoyl)transferase] S-(2-methylpropanoyl)dihydrolipoyllysine + Thiamin diphosphate (R07600, EC 1.2.4.4). Catalysed by 2-oxoisovalerate dehydrogenase E1 component subunit alpha: bkdA; 2-oxoisovalerate dehydrogenase E1 component subunit beta: bkdB_1, bkdB_2.
- (S)-3-Methyl-2-oxopentanoic acid + Thiamin diphosphate => 2-Methyl-1-hydroxybutyl-ThPP. (S)-3-Methyl-2-oxopentanoic acid + Thiamin diphosphate <=> 2-Methyl-1-hydroxybutyl-ThPP + CO2 (R07603, EC 1.2.4.4). Catalysed by 2-oxoisovalerate dehydrogenase E1 component subunit alpha: bkdA; 2-oxoisovalerate dehydrogenase E1 component subunit beta: bkdB_1, bkdB_2.
- Enzyme N6-(lipoyl)lysine + 2-Methyl-1-hydroxybutyl-ThPP => [Dihydrolipoyllysine-residue (2-methylpropanoyl)transferase] S-(2-methylbutanoyl)dihydrolipoyllysine + Thiamin diphosphate. 2-Methyl-1-hydroxybutyl-ThPP + Enzyme N6-(lipoyl)lysine <=> [Dihydrolipoyllysine-residue (2-methylpropanoyl)transferase] S-(2-methylbutanoyl)dihydrolipoyllysine + Thiamin diphosphate (R07604, EC 1.2.4.4). Catalysed by 2-oxoisovalerate dehydrogenase E1 component subunit alpha: bkdA; 2-oxoisovalerate dehydrogenase E1 component subunit beta: bkdB_1, bkdB_2.
- [Dihydrolipoyllysine-residue (2-methylpropanoyl)transferase] S-(2-methylbutanoyl)dihydrolipoyllysine => (S)-2-Methylbutanoyl-CoA + Enzyme N6-(dihydrolipoyl)lysine. (S)-2-Methylbutanoyl-CoA + Enzyme N6-(dihydrolipoyl)lysine <=> CoA + [Dihydrolipoyllysine-residue (2-methylpropanoyl)transferase] S-(2-methylbutanoyl)dihydrolipoyllysine (R03174, EC 2.3.1.168). Catalysed by 2-oxoisovalerate dehydrogenase E2 component (dihydrolipoyl transacylase): bkdC, pdhC.
- (S)-2-Methylbutanoyl-CoA => 2-Methylbut-2-enoyl-CoA. (S)-2-Methylbutanoyl-CoA + Acceptor <=> 2-Methylbut-2-enoyl-CoA + Reduced acceptor (R03172, EC 1.3.8.5, 1.3.8.7). Catalysed by acyl-CoA dehydrogenase: bbsG_1, bbsG_2, JYK04_07617, carC_2, acrC_2; short-chain 2-methylacyl-CoA dehydrogenase: mmgC_3 (JYK04_03391).
- 2-Methylbut-2-enoyl-CoA => (2S,3S)-3-Hydroxy-2-methylbutanoyl-CoA. (2S,3S)-3-Hydroxy-2-methylbutanoyl-CoA <=> 2-Methylbut-2-enoyl-CoA + H2O (R04204, EC 4.2.1.17). Catalysed by enoyl-CoA hydratase: echA8_3 (JYK04_05843), echA8_5 (JYK04_07653); 3-hydroxyacyl-CoA dehydrogenase / enoyl-CoA hydratase / 3-hydroxybutyryl-CoA epimerase: fadJ_2 (JYK04_06853).
- (2S,3S)-3-Hydroxy-2-methylbutanoyl-CoA <=> 2-Methylacetoacetyl-CoA. (2S,3S)-3-Hydroxy-2-methylbutanoyl-CoA + NAD+ <=> 2-Methylacetoacetyl-CoA + NADH + H+ (R04203, EC 1.1.1.35). Catalysed by 3-hydroxyacyl-CoA dehydrogenase / enoyl-CoA hydratase / 3-hydroxybutyryl-CoA epimerase: fadJ_2.
- 2-Methylacetoacetyl-CoA => Propanoyl-CoA + Acetyl-CoA. Propanoyl-CoA + Acetyl-CoA <=> CoA + 2-Methylacetoacetyl-CoA (R00927, EC 2.3.1.16). Catalysed by acetyl-CoA acyltransferase: fadA5_1 (JYK04_02675), fadA5_2 (JYK04_03038), pcaF (JYK04_02999), paaJ_2 (JYK04_06417).
- Acetyl-CoA <=> Acetoacetyl-CoA. 2 Acetyl-CoA <=> CoA + Acetoacetyl-CoA (R00238, EC 2.3.1.16, 2.3.1.9). Catalysed by acetyl-CoA C-acetyltransferase: JYK04_01252, fadA5_1, fadA5_2, thlA (JYK04_03652), JYK04_05777, fadA (JYK04_06852); acetyl-CoA acyltransferase: fadA5_1, fadA5_2, pcaF, paaJ_2.
- [Dihydrolipoyllysine-residue (2-methylpropanoyl)transferase] S-(2-methylpropanoyl)dihydrolipoyllysine => 2-Methylpropanoyl-CoA + Enzyme N6-(dihydrolipoyl)lysine. 2-Methylpropanoyl-CoA + Enzyme N6-(dihydrolipoyl)lysine <=> CoA + [Dihydrolipoyllysine-residue (2-methylpropanoyl)transferase] S-(2-methylpropanoyl)dihydrolipoyllysine (R02662, EC 2.3.1.168). Catalysed by 2-oxoisovalerate dehydrogenase E2 component (dihydrolipoyl transacylase): bkdC, pdhC.
- 2-Methylpropanoyl-CoA => 2-Methylprop-2-enoyl-CoA. 2-Methylpropanoyl-CoA + Acceptor <=> 2-Methylprop-2-enoyl-CoA + Reduced acceptor (R02661, EC 1.3.8.5, 1.3.8.7). Catalysed by acyl-CoA dehydrogenase: bbsG_1, bbsG_2, JYK04_07617, carC_2, acrC_2; short-chain 2-methylacyl-CoA dehydrogenase: mmgC_3.
- 2-Methylprop-2-enoyl-CoA => (S)-3-Hydroxyisobutyryl-CoA. 2-Methylprop-2-enoyl-CoA + H2O <=> (S)-3-Hydroxyisobutyryl-CoA (R04224, EC 4.2.1.17). Catalysed by enoyl-CoA hydratase: echA8_3, echA8_5; 3-hydroxyacyl-CoA dehydrogenase / enoyl-CoA hydratase / 3-hydroxybutyryl-CoA epimerase: fadJ_2.
- (S)-3-Hydroxyisobutyrate <=> (S)-Methylmalonate semialdehyde. (S)-3-Hydroxyisobutyrate + NAD+ <=> (S)-Methylmalonate semialdehyde + NADH + H+ (R05066, EC 1.1.1.31). Catalysed by 3-hydroxyisobutyrate dehydrogenase: mmsB_2 (JYK04_07654).
- (S)-Methylmalonate semialdehyde => Methylmalonate. (S)-Methylmalonate semialdehyde + NAD+ + H2O <=> Methylmalonate + NADH + H+ (R03869, EC 1.2.1.3). Catalysed by aldehyde dehydrogenase (NAD+): ald_1 (JYK04_01550), ald_2 (JYK04_02367), geoB (JYK04_03030), yfmT (JYK04_04802), aldA (JYK04_05284).
- 3-Methylcrotonyl-CoA <=> 3-Hydroxyisovaleryl-CoA. 3-Hydroxyisovaleryl-CoA <=> 3-Methylcrotonyl-CoA + H2O (R04137, EC 4.2.1.17). Catalysed by enoyl-CoA hydratase: echA8_3, echA8_5; 3-hydroxyacyl-CoA dehydrogenase / enoyl-CoA hydratase / 3-hydroxybutyryl-CoA epimerase: fadJ_2.
- Acetoacetate => Acetoacetyl-CoA. ATP + Acetoacetate + CoA <=> AMP + Diphosphate + Acetoacetyl-CoA (R01357, EC 6.2.1.16). Catalysed by acetoacetyl-CoA synthetase: acsA_1 (JYK04_02011).
- L-Valine <=> 3-Methyl-2-oxobutanoic acid. L-Valine + 2-Oxoglutarate <=> 3-Methyl-2-oxobutanoic acid + L-Glutamate (R01214, EC 2.6.1.42). Catalysed by branched-chain amino acid aminotransferase: dat_1, ilvE.
- L-Valine <=> 3-Methyl-2-oxobutanoic acid. L-Valine + H2O + NAD+ <=> 3-Methyl-2-oxobutanoic acid + Ammonia + NADH + H+ (R01434, EC 1.4.1.23). Catalysed by valine dehydrogenase (NAD+): vdh (JYK04_04218).
- 2-Methyl-3-oxopropanoate => Propanoyl-CoA. 2-Methyl-3-oxopropanoate + CoA + NAD+ <=> Propanoyl-CoA + CO2 + NADH + H+ (R00922, EC 1.2.1.27). Catalysed by malonate-semialdehyde dehydrogenase (acetylating) / methylmalonate-semialdehyde dehydrogenase: bauC_1 (JYK04_03355), bauC_2 (JYK04_07657).
- L-Isoleucine <=> (S)-3-Methyl-2-oxopentanoic acid. L-Isoleucine + 2-Oxoglutarate <=> (S)-3-Methyl-2-oxopentanoic acid + L-Glutamate (R02199, EC 2.6.1.42). Catalysed by branched-chain amino acid aminotransferase: dat_1, ilvE.
- L-3-Aminoisobutanoate <=> (S)-Methylmalonate semialdehyde. L-3-Aminoisobutanoate + 2-Oxoglutarate <=> (S)-Methylmalonate semialdehyde + L-Glutamate (R04188, EC 2.6.1.22). Catalysed by 4-aminobutyrate aminotransferase / (S)-3-amino-2-methylpropionate transaminase / 5-aminovalerate transaminase: gabT (JYK04_06098).
